Tricarboxylic acid cycle in Rickettsia monacensis

Class: Carbohydrate metabolism. Proteins placed by automatic annotation (unreviewed entries).

Sub-pathway: isocitrate from oxaloacetate
Step 1 of 2: citrate synthase (unknown stereospecificity) (EC 2.3.3.16); citrate (Si)-synthase (EC 2.3.3.1). Genes: gltA (RMONA_01890, A0A0B7IY11), gltA (A0A1S6QVS0)
  oxaloacetate + acetyl-CoA + H2O = citrate + CoA + H(+) [RHEA:16845]
Step 2 of 2: aconitate hydratase (EC 4.2.1.3); 2-methylisocitrate dehydratase (EC 4.2.1.99). Genes: acnA (RMONA_01040, A0A0B7J0Z7)
  citrate = D-threo-isocitrate [RHEA:10336]
  (2S,3R)-3-hydroxybutane-1,2,3-tricarboxylate = 2-methyl-cis-aconitate + H2O [RHEA:17941]

Sub-pathway: succinate from succinyl-CoA (ligase route)
Step 1 of 1: succinate--CoA ligase (ADP-forming) (EC 6.2.1.5); succinate--CoA ligase (GDP-forming) (EC 6.2.1.4). Genes: sucD (RMONA_05205, A0A0B7J543)
  succinate + ATP + CoA = succinyl-CoA + ADP + phosphate [RHEA:17661]
  GTP + succinate + CoA = succinyl-CoA + GDP + phosphate [RHEA:22120]
Step 1 of 1: succinate--CoA ligase (ADP-forming) (EC 6.2.1.5); succinate--CoA ligase (GDP-forming) (EC 6.2.1.4); malate--CoA ligase (EC 6.2.1.9). Genes: sucC (RMONA_05210, A0A0B7J368)
  succinate + ATP + CoA = succinyl-CoA + ADP + phosphate [RHEA:17661]
  GTP + succinate + CoA = succinyl-CoA + GDP + phosphate [RHEA:22120]
  (S)-malate + ATP + CoA = (S)-malyl-CoA + ADP + phosphate [RHEA:26193]

Sub-pathway: fumarate from succinate (eukaryal route)
Step 1 of 1: succinate dehydrogenase (EC 1.3.5.1). Genes: sdhB (RMONA_02085, A0A0B7IYG6), sdhA (RMONA_02930, A0A0B7J203)
  a quinone + succinate = fumarate + a quinol [RHEA:40523]

Sub-pathway: (S)-malate from fumarate
Step 1 of 1: fumarate hydratase (EC 4.2.1.2). Genes: fumC (RMONA_08255, A0A0B7J6A0)
  (S)-malate = fumarate + H2O [RHEA:12460]

Not placed at a step:
Other members. Genes: gltA (D0UXY2), I3WLQ3, sdhC (RMONA_02920, A0A0B7J3H5), RMONA_02925 (A0A0B7J3T6)
